# Arginine biosynthesis - Paracrocinitomix mangrovi
KEGG pathway crm00220
Organism: Paracrocinitomix mangrovi (Prokaryotes > Bacteria > Bacteroidota > Paracrocinitomix)
Projected from a reference pathway through KEGG orthologs, so not all of it need apply to this organism.
Class: Metabolism > Amino acid metabolism

Reactions
  Ammonia => L-Glutamine. ATP + L-Glutamate + Ammonia <=> ADP + Orthophosphate + L-Glutamine (R00253, EC 6.3.1.2). Catalysed by glutamine synthetase: K6119_01470.
  L-Glutamine => Carbamoyl phosphate. 2 ATP + L-Glutamine + HCO3- + H2O <=> 2 ADP + Orthophosphate + L-Glutamate + Carbamoyl phosphate (R00575, EC 6.3.5.5). Catalysed by carbamoyl-phosphate synthase large subunit: K6119_04515, carB (K6119_04570); carbamoyl-phosphate synthase small subunit: carA (K6119_06395).
  L-Arginine => L-Ornithine + Urea. L-Arginine + H2O <=> L-Ornithine + Urea (R00551, EC 3.5.3.1). Catalysed by arginase: K6119_19215.
  L-Glutamate <=> Ammonia. L-Glutamate + NADP+ + H2O <=> 2-Oxoglutarate + Ammonia + NADPH + H+ (R00248, EC 1.4.1.4). Catalysed by glutamate dehydrogenase (NADP+): gdhA (K6119_07330).
  L-Glutamine => Ammonia. L-Glutamine + H2O <=> L-Glutamate + Ammonia (R00256, EC 3.5.1.2, 6.3.5.5). Catalysed by carbamoyl-phosphate synthase large subunit: K6119_04515, carB; carbamoyl-phosphate synthase small subunit: carA; phosphoribosylformylglycinamidine synthase subunit PurQ / glutaminase: purQ (K6119_09170).
  2-Oxoglutarate => L-Glutamate. L-Aspartate + 2-Oxoglutarate <=> Oxaloacetate + L-Glutamate (R00355, EC 2.6.1.1). Catalysed by aspartate aminotransferase: K6119_02925, K6119_04815.
